S-adenosyl-L-methionine biosynthesis in Actinoplanes lutulentus

Class: Amino-acid biosynthesis. Proteins placed by automatic annotation (unreviewed entries).

Sub-pathway: S-adenosyl-L-methionine from L-methionine
Step 1 of 1: methionine adenosyltransferase (EC 2.5.1.6). Genes: metK (B0I29_126124, A0A327Z014)
  L-methionine + ATP + H2O = S-adenosyl-L-methionine + phosphate + diphosphate [RHEA:21080]
